Pathway: Porphyrin metabolism - Dyadobacter fanqingshengii
KEGG pathway dfq00860
Organism: Dyadobacter fanqingshengii (Prokaryotes > Bacteria > Bacteroidota > Dyadobacter)
Derived from the reference map by orthology, which does not show that the pathway is active here.
Class: Metabolism > Metabolism of cofactors and vitamins

Porphyrins are a group of chemical compounds with the backbone ring structure consisting of four linked pyrrole units. Metal complexes of porphyrins, as well as those of corrinoids with the one-carbon shorter ring structure, play important biological roles. They include iron-containing heme, magnesium-containing chlorophyll, nickel-containing coenzyme F430 and cobalt-containing cobamide (such as vitamin B12 coenzyme) as shown in this map.

Heme biosynthesis, plants and bacteria, glutamate => heme (module M00121, complete in this genome)
Step 1: L-Glutamate => L-Glutamyl-tRNA(Glu). tRNA(Glu) + L-Glutamate + ATP <=> L-Glutamyl-tRNA(Glu) + Diphosphate + AMP (R05578, EC 6.1.1.17). Catalysed by glutamyl-tRNA synthetase: gltX (NFI81_16975).
Step 2: L-Glutamyl-tRNA(Glu) => (S)-4-Amino-5-oxopentanoate. L-Glutamyl-tRNA(Glu) + NADPH + H+ <=> (S)-4-Amino-5-oxopentanoate + tRNA(Glu) + NADP+ (R04109, EC 1.2.1.70). Catalysed by glutamyl-tRNA reductase: hemA (NFI81_09725).
Step 3: (S)-4-Amino-5-oxopentanoate => 5-Aminolevulinate. 5-Aminolevulinate <=> (S)-4-Amino-5-oxopentanoate (R02272, EC 5.4.3.8). Catalysed by glutamate-1-semialdehyde 2,1-aminomutase: hemL (NFI81_05350), NFI81_15245.
Step 4: 5-Aminolevulinate => Porphobilinogen. 2 5-Aminolevulinate <=> Porphobilinogen + 2 H2O (R00036, EC 4.2.1.24). Catalysed by porphobilinogen synthase: hemB (NFI81_20350).
Step 5: Porphobilinogen => Hydroxymethylbilane. 4 Porphobilinogen + H2O <=> Hydroxymethylbilane + 4 Ammonia (R00084, EC 2.5.1.61). Catalysed by hydroxymethylbilane synthase: hemC (NFI81_22300).
Step 6: Hydroxymethylbilane => Uroporphyrinogen III. Hydroxymethylbilane <=> Uroporphyrinogen III + H2O (R03165, EC 4.2.1.75). Catalysed by uroporphyrinogen-III synthase: NFI81_23955.
Step 7: Uroporphyrinogen III => Coproporphyrinogen III. Uroporphyrinogen III <=> Coproporphyrinogen III + 4 CO2 (R03197, EC 4.1.1.37). Catalysed by uroporphyrinogen decarboxylase: hemE (NFI81_21440).
Step 8: Coproporphyrinogen III => Protoporphyrinogen IX. Coproporphyrinogen III + Oxygen <=> Protoporphyrinogen IX + 2 CO2 + 2 H2O (R03220, EC 1.3.3.3). Catalysed by coproporphyrinogen III oxidase: hemF (NFI81_09195). Alternatively: Coproporphyrinogen III + 2 S-Adenosyl-L-methionine <=> Protoporphyrinogen IX + 2 CO2 + 2 L-Methionine + 2 5'-Deoxyadenosine (R06895, EC 1.3.98.3). Catalysed by oxygen-independent coproporphyrinogen III oxidase: hemN (NFI81_00740).
Step 9: Protoporphyrinogen IX => Protoporphyrin. Protoporphyrinogen IX + 3 Acceptor <=> Protoporphyrin + 3 Reduced acceptor (R12605, EC 1.3.99.-). Catalysed by protoporphyrinogen IX oxidase: NFI81_19740.
Step 10: Protoporphyrin => Heme. Protoporphyrin + Fe2+ <=> Heme + 2 H+ (R00310, EC 4.98.1.1). Catalysed by protoporphyrin/coproporphyrin ferrochelatase: hemH (NFI81_16215).

Cobalamin biosynthesis, cobyrinate a,c-diamide => cobalamin (module M00122, complete in this genome)
Step 1: Cob(II)yrinate a,c diamide => Adenosyl cobyrinate a,c diamide. 2 ATP + 2 Cob(II)yrinate a,c diamide + [Reduced NADPH---hemoprotein reductase] <=> 2 Triphosphate + 2 Adenosyl cobyrinate a,c diamide + [Oxidized NADPH---hemoprotein reductase] (R12184, EC 2.5.1.17). Catalysed by cob(I)alamin adenosyltransferase: NFI81_22180.
Step 2: Adenosyl cobyrinate a,c diamide => Adenosyl cobyrinate hexaamide. Adenosyl cobyrinate a,c diamide + 4 L-Glutamine + 4 ATP + 4 H2O <=> Adenosyl cobyrinate hexaamide + 4 L-Glutamate + 4 Orthophosphate + 4 ADP (R05225, EC 6.3.5.10). Catalysed by adenosylcobyric acid synthase: NFI81_08275.
Step 3: Adenosyl cobyrinate hexaamide => Adenosyl cobinamide. ATP + Adenosyl cobyrinate hexaamide + (R)-1-Aminopropan-2-ol <=> ADP + Orthophosphate + Adenosyl cobinamide (R07302, EC 6.3.1.10). Catalysed by adenosylcobinamide-phosphate synthase: cbiB (NFI81_08265).
Step 4: Adenosyl cobinamide => Adenosyl cobinamide phosphate. Adenosyl cobinamide + ATP <=> Adenosyl cobinamide phosphate + ADP (R05221, EC 2.7.1.156). Catalysed by adenosylcobinamide kinase / adenosylcobinamide-phosphate guanylyltransferase: NFI81_08245. Alternatively: Adenosyl cobinamide + GTP <=> Adenosyl cobinamide phosphate + GDP (R06558, EC 2.7.1.156). Catalysed by adenosylcobinamide kinase / adenosylcobinamide-phosphate guanylyltransferase: NFI81_08245.
- Alternative to steps 3-4: Adenosyl cobyrinate hexaamide => Adenosyl cobinamide phosphate. Adenosyl cobyrinate hexaamide + D-1-Aminopropan-2-ol O-phosphate + ATP <=> Adenosyl cobinamide phosphate + ADP + Orthophosphate (R06529, EC 6.3.1.10). Catalysed by adenosylcobinamide-phosphate synthase: cbiB.
Step 5: Adenosyl cobinamide phosphate => Adenosine-GDP-cobinamide. Adenosyl cobinamide phosphate + GTP <=> Adenosine-GDP-cobinamide + Diphosphate (R05222, EC 2.7.7.62). Catalysed by adenosylcobinamide kinase / adenosylcobinamide-phosphate guanylyltransferase: NFI81_08245.
Step 6: New starting compound: Dimethylbenzimidazole => N1-(5-Phospho-alpha-D-ribosyl)-5,6-dimethylbenzimidazole. Nicotinate D-ribonucleotide + Dimethylbenzimidazole <=> Nicotinate + N1-(5-Phospho-alpha-D-ribosyl)-5,6-dimethylbenzimidazole + H+ (R04148, EC 2.4.2.21). Catalysed by nicotinate-nucleotide--dimethylbenzimidazole phosphoribosyltransferase: cobT (NFI81_08240).
Step 7: N1-(5-Phospho-alpha-D-ribosyl)-5,6-dimethylbenzimidazole => alpha-Ribazole. N1-(5-Phospho-alpha-D-ribosyl)-5,6-dimethylbenzimidazole + H2O <=> alpha-Ribazole + Orthophosphate (R04594, EC 3.1.3.73). Catalysed by alpha-ribazole phosphatase: cobC (NFI81_08230).
Step 8: Adenosine-GDP-cobinamide + alpha-Ribazole => Cobamide coenzyme. Cobamide coenzyme + GMP <=> Adenosine-GDP-cobinamide + alpha-Ribazole (R05223, EC 2.7.8.26). Catalysed by adenosylcobinamide-GDP ribazoletransferase: NFI81_08235.

Siroheme biosynthesis, glutamyl-tRNA => siroheme (module M00846, partly present)
Step 1: L-Glutamyl-tRNA(Glu) => (S)-4-Amino-5-oxopentanoate. Reaction R04109 (hemA), as in step 2 of module M00121.
Step 2: (S)-4-Amino-5-oxopentanoate => 5-Aminolevulinate. Reaction R02272 (hemL, NFI81_15245), as in step 3 of module M00121.
Step 3: 5-Aminolevulinate => Porphobilinogen. Reaction R00036 (hemB), as in step 4 of module M00121.
Step 4: Porphobilinogen => Hydroxymethylbilane. Reaction R00084 (hemC), as in step 5 of module M00121.
Step 5: Hydroxymethylbilane => Uroporphyrinogen III. Reaction R03165 (NFI81_23955), as in step 6 of module M00121.
Step 6: Uroporphyrinogen III => Precorrin 2. 2 S-Adenosyl-L-methionine + Uroporphyrinogen III <=> 2 S-Adenosyl-L-homocysteine + Precorrin 2 (R03194, EC 2.1.1.107). Catalysed by uroporphyrin-III C-methyltransferase: cobA (NFI81_25400), cobA (NFI81_07885).
Step 7: Precorrin 2 => Sirohydrochlorin. Precorrin 2 + NAD+ <=> Sirohydrochlorin + NADH + H+ (R03947, EC 1.3.1.76). Catalysed by precorrin-2 dehydrogenase: NFI81_14465.
Step 8: Sirohydrochlorin => Siroheme. Reaction R02864. No gene is listed for this step.

Further reactions
- Cobyrinate => Cob(II)yrinate a,c diamide. Cobyrinate + 2 L-Glutamine + 2 ATP + 2 H2O <=> Cob(II)yrinate a,c diamide + 2 L-Glutamate + 2 ADP + 2 Orthophosphate (R05815, EC 6.3.5.11). Catalysed by cobyrinic acid a,c-diamide synthase: NFI81_08290.
- Hydrogenobyrinate => Hydrogenobyrinate a,c diamide. Hydrogenobyrinate + 2 L-Glutamine + 2 ATP + 2 H2O <=> Hydrogenobyrinate a,c diamide + 2 Orthophosphate + 2 L-Glutamate + 2 ADP (R05224, EC 6.3.5.9). Catalysed by cobyrinic acid a,c-diamide synthase: NFI81_08290.
- Hydrogenobyrinate a,c diamide => Cob(II)yrinate a,c diamide. Hydrogenobyrinate a,c diamide + Cobalt ion + ATP + H2O <=> Cob(II)yrinate a,c diamide + Orthophosphate + ADP + H+ (R05227, EC 6.6.1.2). Catalysed by cobaltochelatase CobN: cobN (NFI81_08285).
- Coproporphyrin III => Fe-coproporphyrin III. Fe-coproporphyrin III + 2 H+ <=> Coproporphyrin III + Fe2+ (R11329, EC 4.99.1.9). Catalysed by protoporphyrin/coproporphyrin ferrochelatase: hemH.
- Cob(I)yrinate a,c diamide => Adenosyl cobyrinate a,c diamide. Cob(I)yrinate a,c diamide + ATP <=> Adenosyl cobyrinate a,c diamide + Triphosphate (R05220, EC 2.5.1.17). Catalysed by cob(I)alamin adenosyltransferase: NFI81_22180.
- Uroporphyrinogen I => Coproporphyrinogen I. Uroporphyrinogen I <=> Coproporphyrinogen I + 4 CO2 (R04972, EC 4.1.1.37). Catalysed by uroporphyrinogen decarboxylase: hemE.
- Protoporphyrin => Magnesium protoporphyrin. ATP + Protoporphyrin + Magnesium cation + H2O <=> ADP + Orthophosphate + Magnesium protoporphyrin + 2 H+ (R03877, EC 6.6.1.1). Catalysed by magnesium chelatase subunit D: NFI81_08280; magnesium chelatase subunit I: NFI81_00030.
- Bilirubin beta-diglucuronide => D-Urobilinogen. Bilirubin beta-diglucuronide + 2 H2O + 3 Reduced acceptor <=> D-Urobilinogen + 2 D-Glucuronate + 3 Acceptor (R04979, EC 3.2.1.31). Catalysed by beta-glucuronidase: NFI81_25450.
- Heme => Heme O. Heme + H2O + trans,trans-Farnesyl diphosphate <=> Heme O + Diphosphate (R07411, EC 2.5.1.141). Catalysed by heme o synthase: cyoE (NFI81_21125).
- Heme O => Heme A. Heme O + H2O + 2 Acceptor <=> Heme A + 2 Reduced acceptor (R07412, EC 1.17.99.9). Catalysed by heme a synthase: NFI81_21120.
- Cob(I)alamin => Cobamide coenzyme. ATP + Cob(I)alamin <=> Triphosphate + Cobamide coenzyme (R01492, EC 2.5.1.17). Catalysed by cob(I)alamin adenosyltransferase: NFI81_22180.
- L-Threonine O-3-phosphate => D-1-Aminopropan-2-ol O-phosphate. L-Threonine O-3-phosphate <=> D-1-Aminopropan-2-ol O-phosphate + CO2 (R06530, EC 4.1.1.81). Catalysed by threonine-phosphate decarboxylase: NFI81_08270.
- Cobinamide => Adenosyl cobinamide. ATP + Cobinamide <=> Triphosphate + Adenosyl cobinamide (R07268, EC 2.5.1.17). Catalysed by cob(I)alamin adenosyltransferase: NFI81_22180.

Compounds on the reference map, across all species
L-Glutamate; Heme; Glycine; L-Threonine; Cobamide coenzyme; 5-Aminolevulinate; Bilirubin; Biliverdin; Cytochrome c; Cob(II)alamin; Siroheme; Cob(I)alamin; Porphobilinogen; Aquacob(III)alamin; Hydroxymethylbilane; Uroporphyrinogen III; Protoporphyrinogen IX; Hemoglobin; Chlorophyllide; Protoporphyrin; Precorrin 2; Uroporphyrin III; 4,5-Dioxopentanoate; Cyanocobalamin; Protochlorophyllide; L-Glutamyl-tRNA(Glu); Transferrin[Fe(II)]2; Dimethylbenzimidazole; Transferrin[Fe(III)]2; (R)-1-Aminopropan-2-ol; Coproporphyrinogen III; Aminoimidazole ribotide; Magnesium protoporphyrin; (S)-4-Amino-5-oxopentanoate; D-1-Aminopropan-2-ol O-phosphate; Magnesium protoporphyrin monomethyl ester; N1-(5-Phospho-alpha-D-ribosyl)-5,6-dimethylbenzimidazole; Chlorophyll a; Chlorophyll b; Uroporphyrinogen I; Uroporphyrin I; Coproporphyrinogen I; Coproporphyrin I; Coproporphyrin III; Precorrin 3A; Cobyrinate; Cobinamide; alpha-Ribazole; Coenzyme F430; Sirohydrochlorin; Apoferritin; Apotransferrin; Oxyhemoglobin; Myoglobin; Cytochrome a; Catalase; Peroxidase; (3Z)-Phycocyanobilin; Bilirubin beta-diglucuronide; L-Urobilinogen; I-Urobilinogen; D-Urobilinogen; L-Urobilin; Urobilin; D-Urobilin; Pheophytin a; Bacteriopheophytin; (3Z)-Phycoerythrobilin; (3Z)-Phytochromobilin; Precorrin 6Y; Precorrin 6X; Hydrogenobyrinate; Precorrin 3B; Precorrin 4; Precorrin 8X; Precorrin 5; Hydrogenobyrinate a,c diamide; Cob(II)yrinate a,c diamide; Cob(I)yrinate a,c diamide; Adenosyl cobyrinate a,c diamide; Adenosyl cobyrinate hexaamide; Adenosyl cobinamide; Adenosyl cobinamide phosphate; Adenosine-GDP-cobinamide; Bacteriochlorophyll a; Bacteriochlorophyll b; Cobalt-sirohydrochlorin; Cobalt-precorrin 4; Cobalt-precorrin 6; Cobalt-dihydro-precorrin 6; Cobalt-precorrin 8; 15,16-Dihydrobiliverdin; 13(1)-Hydroxy-magnesium-protoporphyrin IX 13-monomethyl ester; 13(1)-Oxo-magnesium-protoporphyrin IX 13-monomethyl ester; Divinylprotochlorophyllide; Divinyl chlorophyllide a; Divinylchlorophyll a; Zn-Bacteriochlorophyll a; L-Threonine O-3-phosphate; Fe2+; Fe3+; Heme A; Heme O; Cobalt-precorrin 5A; Cobalt-precorrin 5B; Cobalt-precorrin 7; 7(1)-Hydroxychlorophyllide a; Chlorophyllide b; Cobalt-factor III; Pheophorbide a; Red chlorophyll catabolite; Pyropheophorbide a; Primary fluorescent chlorophyll catabolite; 7(1)-Hydroxychlorophyll a; 3-Vinylbacteriochlorophyllide a; 3-Hydroxyethylbacteriochlorophyllide a; 3-Hydroxyethylchlorophyllide a; Bacteriochlorophyllide a; Bacteriochlorophyllide b; 8-Ethyl-12-methyl-3-vinylbacteriochlorophyllide d; Bacteriochlorophyllide d; Bacteriochlorophyllide c; Bacteriochlorophyll d; Bacteriochlorophyll c; Ferritin; 5-Oxo-delta-bilirubin; Geranylgeranyl bacteriochlorophyllide a; Fe-coproporphyrin III; 8,12-Diethyl-3-vinylbacteriochlorophyllide d; 12-Ethyl-8-propyl-3-vinylbacteriochlorophyllide d; 12-Ethyl-8-isobutyl-3-vinylbacteriochlorophyllide d; 8-Ethyl-12-methylbacteriochlorophyllide d; 8,12-Diethylbacteriochlorophyllide d; 12-Ethyl-8-propylbacteriochlorophyllide d; 12-Ethyl-8-isobutylbacteriochlorophyllide d; Geranylgeranyl bacteriochlorophyllide b; Nickel-sirohydrochlorin; Nickel-sirohydrochlorin a,c-diamide; 15,17(3)-Seco-F430-17(3)-acid; Bacteriochlorophyllide e; Biliverdin-IX-delta; Biliverdin-IX-beta; 5-Hydroxybenzimidazole; 12,18-Didecarboxysiroheme; Dihydro-heme d1; Heme d1; 5-Methoxybenzimidazole; 5-Methoxy-6-methylbenzimidazole

Modules complete in this genome
- Heme biosynthesis, plants and bacteria, glutamate => heme (M00121)
- Cobalamin biosynthesis, cobyrinate a,c-diamide => cobalamin (M00122)

Related pathways
- Purine metabolism; Alanine, aspartate and glutamate metabolism; Glycine, serine and threonine metabolism; Riboflavin metabolism
